Organism: Selaginella moellendorffii. PlantSEED functional roles with their genes and reactions; genes were assigned by protein similarity to curated Arabidopsis enzymes.

2-keto-3-deoxy-D-arabino-heptulosonate-7-phosphate synthase II (EC 2.5.1.54)
  genes: 174150
  H2O + Phosphoenolpyruvate + D-Erythrose4-phosphate => Phosphate + DAHP
3-dehydroquinate synthase (EC 4.2.3.4)
  genes: 118982
  DAHP => Phosphate + 5-Dehydroquinate
3-dehydroquinate dehydratase I (EC 4.2.1.10)
  genes: 233322
  5-Dehydroquinate <=> H2O + 3-Dehydroshikimate
Shikimate 5-dehydrogenase I alpha (EC 1.1.1.25)
  genes: 233322
  NADP + Shikimate <=> NADPH + H+ + 3-Dehydroshikimate
Shikimate kinase I (EC 2.7.1.71)
  genes: 409286, 169767
  ATP + Shikimate <=> ADP + H+ + 3-phosphoshikimate
5-Enolpyruvylshikimate-3-phosphate synthase (EC 2.5.1.19)
  genes: 270937
  Phosphoenolpyruvate + 3-phosphoshikimate <=> Phosphate + 5-O--1-Carboxyvinyl-3-phosphoshikimate
Chorismate synthase (EC 4.2.3.5)
  genes: 173197
  5-O--1-Carboxyvinyl-3-phosphoshikimate => Phosphate + Chorismate

PlantSEED subsystem: Chorismate biosynthesis.
Class: Amino acids
MetaCyc pathways covered: chorismate biosynthesis I; chorismate biosynthesis from 3-dehydroquinate